# Phenylalanine metabolism - Methanobacterium formicicum BRM9
KEGG pathway mfc00360
Organism: Methanobacterium formicicum BRM9 (Prokaryotes > Archaea > Methanobacteriota > Methanobacterium)
Projected from a reference pathway through KEGG orthologs, so not all of it need apply to this organism.
Class: Metabolism > Amino acid metabolism

## Reactions
- Phenylacetic acid => Phenylacetyl-CoA. ATP + Phenylacetic acid + CoA <=> AMP + Diphosphate + Phenylacetyl-CoA (R02539, EC 6.2.1.30). Catalysed by phenylacetate-CoA ligase: ftsA2 (BRM9_0536), ftsA3 (BRM9_1078).
- Phenylacetyl-CoA => Phenylacetic acid. Phenylacetyl-CoA + H2O <=> Phenylacetic acid + CoA (R09840, EC 3.1.2.-). Catalysed by acyl-CoA thioesterase: BRM9_1448.
- Phenylpyruvate <=> L-Phenylalanine. L-Phenylalanine + 2-Oxoglutarate <=> Phenylpyruvate + L-Glutamate (R00694, EC 2.6.1.1, 2.6.1.9). Catalysed by aspartate aminotransferase: BRM9_0473, BRM9_0630; histidinol-phosphate aminotransferase: hisC (BRM9_1858).
- L-Phenylalanine => 2-Phenylacetamide. L-Phenylalanine + Oxygen <=> 2-Phenylacetamide + CO2 (R00698, EC 1.11.1.21). Catalysed by catalase-peroxidase: katG (BRM9_0296).

## Compounds on the reference map, across all species
Pyruvate; Acetyl-CoA; Succinate; L-Phenylalanine; L-Tyrosine; Acetaldehyde; Succinyl-CoA; Fumarate; Phenylpyruvate; trans-Cinnamate; Benzoyl-CoA; Phenylacetyl-CoA; 2-Hydroxy-2,4-pentadienoate; Phenylacetaldehyde; 4-Hydroxyphenylacetate; 3-(2-Hydroxyphenyl)propanoate; trans-2-Hydroxycinnamate; alpha-Oxo-benzeneacetic acid; 3-Oxoadipyl-CoA; D-Phenylalanine; 2-Phenylacetamide; 2-Hydroxy-3-phenylpropenoate; N-Acetyl-L-phenylalanine; 4-Hydroxy-2-oxopentanoate; 3-(2,3-Dihydroxyphenyl)propanoate; Phenylacetylglutamine; 2-Hydroxy-6-oxonona-2,4-diene-1,9-dioate; Phenethylamine; 3-Hydroxyphenylacetate; Phenylacetylglycine; Phenyllactate; Phenylpropanoate; 2-Hydroxyphenylacetate; Phenylethyl alcohol; 2,6-Dihydroxyphenylacetate; Phenylacetic acid; 3-(3-Hydroxyphenyl)propanoic acid; cis-3-(Carboxy-ethyl)-3,5-cyclo-hexadiene-1,2-diol; trans-3-Hydroxycinnamate; cis-3-(3-Carboxyethenyl)-3,5-cyclohexadiene-1,2-diol; trans-2,3-Dihydroxycinnamate; 2-Hydroxy-6-ketononatrienedioate; 5-Carboxy-2-pentenoyl-CoA; (3S)-3-Hydroxyadipyl-CoA; Phenylglyoxylyl-CoA; 3-Oxo-5,6-dehydrosuberyl-CoA; 3-Oxo-5,6-dehydrosuberyl-CoA semialdehyde; 2-Oxepin-2(3H)-ylideneacetyl-CoA; 2-(1,2-Epoxy-1,2-dihydrophenyl)acetyl-CoA; Polyporic acid; Ascocorynin

## Related pathways
- Glycolysis / Gluconeogenesis; Citrate cycle (TCA cycle); Tyrosine metabolism; Benzoate degradation; Phenylalanine, tyrosine and tryptophan biosynthesis
